Myo-inositol biosynthesis in Galleria mellonella

Class: Polyol metabolism. Proteins placed by automatic annotation (unreviewed entries).

Sub-pathway: myo-inositol from D-glucose 6-phosphate
Step 1 of 2: inositol-3-phosphate synthase (EC 5.5.1.4). Genes: LOC113516115 (A0A6J1WMS0)
  D-glucose 6-phosphate = 1D-myo-inositol 3-phosphate [RHEA:10716]
Step 2 of 2: inositol-phosphate phosphatase (EC 3.1.3.25). Genes: LOC113510354 (A0A6J1WG11)
  a myo-inositol phosphate + H2O = myo-inositol + phosphate [RHEA:24056]
